TRNA-queuosine biosynthesis in Nesterenkonia sedimenti

Class: tRNA modification. Proteins placed by automatic annotation (unreviewed entries).

Member: tRNA-guanosine(34) preQ1 transglycosylase (EC 2.4.2.29). Genes: tgt (HGQ17_00175, A0A7X8THB6)
  7-aminomethyl-7-carbaguanine + guanosine(34) in tRNA = 7-aminomethyl-7-carbaguanosine(34) in tRNA + guanine [RHEA:24104]
